Organism: Mycolicibacterium anyangense. Proteins placed by automatic annotation (unreviewed entries).

Sub-pathway: D-glyceraldehyde 3-phosphate and beta-D-fructose 6-phosphate from D-ribose 5-phosphate and D-xylulose 5-phosphate (non-oxidative stage)
Step 2 of 3: transaldolase (EC 2.2.1.2). Genes: tal (MANY_10570, A0A6N4W1H0)
  D-sedoheptulose 7-phosphate + D-glyceraldehyde 3-phosphate = D-erythrose 4-phosphate + beta-D-fructose 6-phosphate [RHEA:17053]

Sub-pathway: D-ribulose 5-phosphate from D-glucose 6-phosphate (oxidative stage)
Step 1 of 3: glucose-6-phosphate dehydrogenase (NADP(+)) (EC 1.1.1.49); glucose-6-phosphate dehydrogenase [NAD(P)(+)] (EC 1.1.1.363). Genes: zwf_1 (MANY_10560, A0A6N4W3Z6), zwf_2 (MANY_27870, A0A6N4W641)
  D-glucose 6-phosphate + NADP(+) = 6-phospho-D-glucono-1,5-lactone + NADPH + H(+) [RHEA:15841]
Step 2 of 3: 6-phosphogluconolactonase (EC 3.1.1.31). Genes: pgl (MANY_10540, A0A6N4W6I0)
  6-phospho-D-glucono-1,5-lactone + H2O = 6-phospho-D-gluconate + H(+) [RHEA:12556]
Step 3 of 3: phosphogluconate dehydrogenase (NADP(+)-dependent, decarboxylating) (EC 1.1.1.44). Genes: gnd (MANY_15220, A0A6N4W649)
  6-phospho-D-gluconate + NADP(+) = D-ribulose 5-phosphate + CO2 + NADPH [RHEA:10116]

Pathway: pentose phosphate pathway (carbohydrate degradation) in Mycolicibacterium anyangense.
